Organism: Microbacterium mitrae. Proteins placed by automatic annotation (unreviewed entries).

Sub-pathway: L-histidine from 5-phospho-alpha-D-ribose 1-diphosphate
Step 1 of 9: ATP phosphoribosyltransferase (EC 2.4.2.17). Genes: hisG (FVP60_00635, A0A5C8HNI3)
  1-(5-phospho-beta-D-ribosyl)-ATP + diphosphate = 5-phospho-alpha-D-ribose 1-diphosphate + ATP [RHEA:18473]
Step 2 of 9: phosphoribosyl-ATP diphosphatase (EC 3.6.1.31). Genes: hisE (FVP60_00630, A0A5C8HR95)
  1-(5-phospho-beta-D-ribosyl)-ATP + H2O = 1-(5-phospho-beta-D-ribosyl)-5'-AMP + diphosphate + H(+) [RHEA:22828]
Step 3 of 9: phosphoribosyl-AMP cyclohydrolase (EC 3.5.4.19); phosphoribosyl-ATP diphosphatase (EC 3.6.1.31). Genes: hisI (FVP60_00645, A0A5C8HN98)
  1-(5-phospho-beta-D-ribosyl)-5'-AMP + H2O = 1-(5-phospho-beta-D-ribosyl)-5-[(5-phospho-beta-D-ribosylamino)methylideneamino]imidazole-4-carboxamide [RHEA:20049]
  1-(5-phospho-beta-D-ribosyl)-ATP + H2O = 1-(5-phospho-beta-D-ribosyl)-5'-AMP + diphosphate + H(+) [RHEA:22828]
Step 4 of 9: 1-(5-phosphoribosyl)-5-[(5-phosphoribosylamino)methylideneamino]imidazole-4-carboxamide isomerase (EC 5.3.1.16). Genes: priA (FVP60_08365, A0A5C8HQE3)
  1-(5-phospho-beta-D-ribosyl)-5-[(5-phospho-beta-D-ribosylamino)methylideneamino]imidazole-4-carboxamide = 5-[(5-phospho-1-deoxy-D-ribulos-1-ylimino)methylamino]-1-(5-phospho-beta-D-ribosyl)imidazole-4-carboxamide [RHEA:15469]
Step 5 of 9: imidazole glycerol-phosphate synthase (EC 4.3.2.10). Genes: hisF (FVP60_00640, A0A5C8HNJ7)
  5-[(5-phospho-1-deoxy-D-ribulos-1-ylimino)methylamino]-1-(5-phospho-beta-D-ribosyl)imidazole-4-carboxamide + L-glutamine = D-erythro-1-(imidazol-4-yl)glycerol 3-phosphate + 5-amino-1-(5-phospho-beta-D-ribosyl)imidazole-4-carboxamide + L-glutamate + H(+) [RHEA:24793]
Step 5 of 9: imidazole glycerol-phosphate synthase (EC 4.3.2.10); glutaminase (EC 3.5.1.2). Genes: hisH (FVP60_08360, A0A5C8HM53)
  5-[(5-phospho-1-deoxy-D-ribulos-1-ylimino)methylamino]-1-(5-phospho-beta-D-ribosyl)imidazole-4-carboxamide + L-glutamine = D-erythro-1-(imidazol-4-yl)glycerol 3-phosphate + 5-amino-1-(5-phospho-beta-D-ribosyl)imidazole-4-carboxamide + L-glutamate + H(+) [RHEA:24793]
  L-glutamine + H2O = L-glutamate + NH4(+) [RHEA:15889]
Step 6 of 9: imidazoleglycerol-phosphate dehydratase (EC 4.2.1.19). Genes: hisB (FVP60_08355, A0A5C8HPD7)
  D-erythro-1-(imidazol-4-yl)glycerol 3-phosphate = 3-(imidazol-4-yl)-2-oxopropyl phosphate + H2O [RHEA:11040]
Step 7 of 9: histidinol-phosphate transaminase (EC 2.6.1.9). Genes: hisC (FVP60_08350, A0A5C8HQ14)
  L-histidinol phosphate + 2-oxoglutarate = 3-(imidazol-4-yl)-2-oxopropyl phosphate + L-glutamate [RHEA:23744]
Step 9 of 9: histidinol dehydrogenase (EC 1.1.1.23). Genes: hisD (FVP60_08925, A0A5C8HPM8)
  L-histidinol + 2 NAD(+) + H2O = L-histidine + 2 NADH + 3 H(+) [RHEA:20641]

Pathway: L-histidine biosynthesis (amino-acid biosynthesis) in Microbacterium mitrae.
